EIF5A hypusination in Peucedramus taeniatus

Class: Protein modification. Proteins placed by automatic annotation (unreviewed entries).

Member: deoxyhypusine monooxygenase (EC 1.14.99.29). Genes: Dohh (PEUTAE_R02744, A0A852F8N2)
  [eIF5A protein]-deoxyhypusine + AH2 + O2 = [eIF5A protein]-hypusine + A + H2O [RHEA:14101]
